Lipoic acid metabolism - Pogoniulus pusillus (red-fronted tinkerbird)
KEGG pathway ppus00785
Organism: Pogoniulus pusillus (red-fronted tinkerbird) (Eukaryotes > Animals > Birds > other Telluraves)
Derived from the reference map by orthology, which does not show that the pathway is active here.
Only part of this genome's gene assignments is listed here.
Class: Metabolism > Metabolism of cofactors and vitamins

[Pyruvate oxidation, pyruvate => acetyl-CoA (module M00307, complete in this genome)]
(1) Pyruvate + Thiamin diphosphate => 2-(alpha-Hydroxyethyl)thiamine diphosphate. Pyruvate + Thiamin diphosphate <=> 2-(alpha-Hydroxyethyl)thiamine diphosphate + CO2 (R00014, EC 1.2.4.1). Catalysed by pyruvate dehydrogenase E1 component subunit alpha: PDHA1 (135179920); pyruvate dehydrogenase E1 component subunit beta: PDHB (135182623).
(2) 2-(alpha-Hydroxyethyl)thiamine diphosphate + Enzyme N6-(lipoyl)lysine <=> [Dihydrolipoyllysine-residue acetyltransferase] S-acetyldihydrolipoyllysine + Thiamin diphosphate (R03270, EC 1.2.4.1). Catalysed by pyruvate dehydrogenase E1 component subunit alpha: PDHA1; pyruvate dehydrogenase E1 component subunit beta: PDHB.
(3) [Dihydrolipoyllysine-residue acetyltransferase] S-acetyldihydrolipoyllysine => Acetyl-CoA + Enzyme N6-(dihydrolipoyl)lysine. Acetyl-CoA + Enzyme N6-(dihydrolipoyl)lysine <=> CoA + [Dihydrolipoyllysine-residue acetyltransferase] S-acetyldihydrolipoyllysine (R02569, EC 2.3.1.12). Catalysed by pyruvate dehydrogenase E2 component (dihydrolipoyllysine-residue acetyltransferase): DLAT (135191074).
- Alternative to steps 1-3: Pyruvate => Acetyl-CoA. Pyruvate + CoA + NAD+ <=> Acetyl-CoA + CO2 + NADH + H+ (R00209, EC 1.2.1.104). Catalysed by pyruvate dehydrogenase E1 component subunit alpha: PDHA1; pyruvate dehydrogenase E1 component subunit beta: PDHB; dihydrolipoyl dehydrogenase: DLD (135174868); pyruvate dehydrogenase E2 component (dihydrolipoyllysine-residue acetyltransferase): DLAT.
(4) Enzyme N6-(dihydrolipoyl)lysine <=> Enzyme N6-(lipoyl)lysine. Enzyme N6-(dihydrolipoyl)lysine + NAD+ <=> Enzyme N6-(lipoyl)lysine + NADH + H+ (R07618, EC 1.8.1.4). Catalysed by dihydrolipoyl dehydrogenase: DLD.

[Glycine cleavage system (module M00621, complete in this genome)]
(1) Glycine + Lipoylprotein <=> [Protein]-S8-aminomethyldihydrolipoyllysine + CO2 (R03425, EC 1.4.4.2). Catalysed by glycine cleavage system P protein (glycine dehydrogenase): GLDC (135173512).
(2) [Protein]-S8-aminomethyldihydrolipoyllysine + Tetrahydrofolate <=> Dihydrolipoylprotein + 5,10-Methylenetetrahydrofolate + Ammonia (R04125, EC 2.1.2.10). Catalysed by glycine cleavage system T protein (aminomethyltransferase): AMT (135182381).
(3) Dihydrolipoylprotein <=> Lipoylprotein. Dihydrolipoylprotein + NAD+ <=> Lipoylprotein + NADH + H+ (R03815, EC 1.8.1.4). Catalysed by dihydrolipoyl dehydrogenase: DLD.
(4) From the substrate of step 2: Glycine + Tetrahydrofolate => Ammonia + 5,10-Methylenetetrahydrofolate. Glycine + Tetrahydrofolate + NAD+ <=> 5,10-Methylenetetrahydrofolate + Ammonia + CO2 + NADH + H+ (R01221, EC 1.4.1.27). Catalysed by glycine cleavage system P protein (glycine dehydrogenase): GLDC; dihydrolipoyl dehydrogenase: DLD; glycine cleavage system T protein (aminomethyltransferase): AMT; glycine cleavage system H protein: GCSH (135184334).

[Lipoic acid biosynthesis, animals and bacteria, octanoyl-ACP => dihydrolipoyl-H => dihydrolipoyl-E2 (module M00883, complete in this genome)]
(1) Octanoyl-[acp] => [Glycine cleavage system H]-N6-octanoyl-L-lysine. Octanoyl-[acp] + Glycine cleavage system H <=> [Glycine cleavage system H]-N6-octanoyl-L-lysine + Acyl-carrier protein (R12428, EC 2.3.1.181). Catalysed by lipoyl(octanoyl) transferase 2: LIPT2 (135175801).
(2) [Glycine cleavage system H]-N6-octanoyl-L-lysine => Dihydrolipoylprotein. [Glycine cleavage system H]-N6-octanoyl-L-lysine + [Fe-S] cluster scaffold protein carrying a [4Fe-4S]2+ cluster + 2 S-Adenosyl-L-methionine + 2 Reduced [2Fe-2S] ferredoxin + 8 H+ <=> Dihydrolipoylprotein + [Fe-S] cluster scaffold protein + 2 Hydrogen sulfide + 4 Fe2+ + 2 L-Methionine + 2 5'-Deoxyadenosine + 2 Oxidized [2Fe-2S] ferredoxin (R12424, EC 2.8.1.8). Catalysed by lipoyl synthase: LIAS (135178315).
(3) Dihydrolipoylprotein => Enzyme N6-(dihydrolipoyl)lysine. Dihydrolipoylprotein + Lipoyl-carrier protein E2 <=> Glycine cleavage system H + Enzyme N6-(dihydrolipoyl)lysine (R12432, EC 2.3.1.204). Catalysed by lipoyltransferase 1: LIPT1 (135175443).

[Lipoic acid biosynthesis, plants and bacteria, octanoyl-ACP => dihydrolipoyl-E2/H (module M00881, partly present)]
(1) Octanoyl-[acp] => [Lipoyl-carrier protein E2]-N6-octanoyl-L-lysine. Octanoyl-[acp] + Lipoyl-carrier protein E2 <=> [Lipoyl-carrier protein E2]-N6-octanoyl-L-lysine + Acyl-carrier protein (R12427, EC 2.3.1.181). Catalysed by lipoyltransferase 1: LIPT1.
(2) [Lipoyl-carrier protein E2]-N6-octanoyl-L-lysine => Enzyme N6-(dihydrolipoyl)lysine. [Lipoyl-carrier protein E2]-N6-octanoyl-L-lysine + [Fe-S] cluster scaffold protein carrying a [4Fe-4S]2+ cluster + 2 S-Adenosyl-L-methionine + 2 Reduced [2Fe-2S] ferredoxin + 8 H+ <=> Enzyme N6-(dihydrolipoyl)lysine + [Fe-S] cluster scaffold protein + 2 Hydrogen sulfide + 4 Fe2+ + 2 L-Methionine + 2 5'-Deoxyadenosine + 2 Oxidized [2Fe-2S] ferredoxin (R12423, EC 2.8.1.8). Catalysed by lipoyl synthase: LIAS.
(3) From the substrate of step 1: Octanoyl-[acp] => [Glycine cleavage system H]-N6-octanoyl-L-lysine. Reaction R12428 (LIPT2), as in step 1 of module M00883.
(4) [Glycine cleavage system H]-N6-octanoyl-L-lysine => Dihydrolipoylprotein. Reaction R12424 (LIAS), as in step 2 of module M00883.

[Further reactions]
- Links Enzyme N6-(dihydrolipoyl)lysine + 2-Methylpropanoyl-CoA and [Dihydrolipoyllysine-residue (2-methylpropanoyl)transferase] S-(2-methylpropanoyl)dihydrolipoyllysine. 2-Methylpropanoyl-CoA + Enzyme N6-(dihydrolipoyl)lysine <=> CoA + [Dihydrolipoyllysine-residue (2-methylpropanoyl)transferase] S-(2-methylpropanoyl)dihydrolipoyllysine (R02662, EC 2.3.1.168). Catalysed by 2-oxoisovalerate dehydrogenase E2 component (dihydrolipoyl transacylase): DBT (135177286).
- Links Enzyme N6-(dihydrolipoyl)lysine + (S)-2-Methylbutanoyl-CoA and [Dihydrolipoyllysine-residue (2-methylpropanoyl)transferase] S-(2-methylbutanoyl)dihydrolipoyllysine. (S)-2-Methylbutanoyl-CoA + Enzyme N6-(dihydrolipoyl)lysine <=> CoA + [Dihydrolipoyllysine-residue (2-methylpropanoyl)transferase] S-(2-methylbutanoyl)dihydrolipoyllysine (R03174, EC 2.3.1.168). Catalysed by 2-oxoisovalerate dehydrogenase E2 component (dihydrolipoyl transacylase): DBT.
- Links Enzyme N6-(dihydrolipoyl)lysine + 3-Methylbutanoyl-CoA and [Dihydrolipoyllysine-residue (2-methylpropanoyl)transferase] S-(3-methylbutanoyl)dihydrolipoyllysine. 3-Methylbutanoyl-CoA + Enzyme N6-(dihydrolipoyl)lysine <=> CoA + [Dihydrolipoyllysine-residue (2-methylpropanoyl)transferase] S-(3-methylbutanoyl)dihydrolipoyllysine (R04097, EC 2.3.1.168). Catalysed by 2-oxoisovalerate dehydrogenase E2 component (dihydrolipoyl transacylase): DBT.
- 2-Oxoglutarate + Thiamin diphosphate => 3-Carboxy-1-hydroxypropyl-ThPP. 2-Oxoglutarate + Thiamin diphosphate <=> 3-Carboxy-1-hydroxypropyl-ThPP + CO2 (R00621, EC 1.2.4.2). Catalysed by 2-oxoglutarate dehydrogenase E1 component: OGDHL (135176342), OGDH (135192490).
- 3-Carboxy-1-hydroxypropyl-ThPP + Enzyme N6-(lipoyl)lysine <=> [Dihydrolipoyllysine-residue succinyltransferase] S-succinyldihydrolipoyllysine + Thiamin diphosphate (R03316, EC 1.2.4.2). Catalysed by 2-oxoglutarate dehydrogenase E1 component: OGDHL, OGDH.
- Links Thiamin diphosphate + 3-Methyl-2-oxobutanoic acid and 2-Methyl-1-hydroxypropyl-ThPP. 3-Methyl-2-oxobutanoic acid + Thiamin diphosphate <=> 2-Methyl-1-hydroxypropyl-ThPP + CO2 (R07599, EC 1.2.4.4). Catalysed by 2-oxoisovalerate dehydrogenase E1 component subunit beta: BCKDHB (135189203).
- Links 2-Methyl-1-hydroxypropyl-ThPP + Enzyme N6-(lipoyl)lysine and Thiamin diphosphate + [Dihydrolipoyllysine-residue (2-methylpropanoyl)transferase] S-(2-methylpropanoyl)dihydrolipoyllysine. 2-Methyl-1-hydroxypropyl-ThPP + Enzyme N6-(lipoyl)lysine <=> [Dihydrolipoyllysine-residue (2-methylpropanoyl)transferase] S-(2-methylpropanoyl)dihydrolipoyllysine + Thiamin diphosphate (R07600, EC 1.2.4.4). Catalysed by 2-oxoisovalerate dehydrogenase E1 component subunit beta: BCKDHB.
- Links Thiamin diphosphate + 4-Methyl-2-oxopentanoate and 3-Methyl-1-hydroxybutyl-ThPP. 4-Methyl-2-oxopentanoate + Thiamin diphosphate <=> 3-Methyl-1-hydroxybutyl-ThPP + CO2 (R07601, EC 1.2.4.4). Catalysed by 2-oxoisovalerate dehydrogenase E1 component subunit beta: BCKDHB.
- Links 3-Methyl-1-hydroxybutyl-ThPP + Enzyme N6-(lipoyl)lysine and Thiamin diphosphate + [Dihydrolipoyllysine-residue (2-methylpropanoyl)transferase] S-(3-methylbutanoyl)dihydrolipoyllysine. 3-Methyl-1-hydroxybutyl-ThPP + Enzyme N6-(lipoyl)lysine <=> [Dihydrolipoyllysine-residue (2-methylpropanoyl)transferase] S-(3-methylbutanoyl)dihydrolipoyllysine + Thiamin diphosphate (R07602, EC 1.2.4.4). Catalysed by 2-oxoisovalerate dehydrogenase E1 component subunit beta: BCKDHB.
- Links Thiamin diphosphate + (S)-3-Methyl-2-oxopentanoic acid and 2-Methyl-1-hydroxybutyl-ThPP. (S)-3-Methyl-2-oxopentanoic acid + Thiamin diphosphate <=> 2-Methyl-1-hydroxybutyl-ThPP + CO2 (R07603, EC 1.2.4.4). Catalysed by 2-oxoisovalerate dehydrogenase E1 component subunit beta: BCKDHB.
- Links 2-Methyl-1-hydroxybutyl-ThPP + Enzyme N6-(lipoyl)lysine and Thiamin diphosphate + [Dihydrolipoyllysine-residue (2-methylpropanoyl)transferase] S-(2-methylbutanoyl)dihydrolipoyllysine. 2-Methyl-1-hydroxybutyl-ThPP + Enzyme N6-(lipoyl)lysine <=> [Dihydrolipoyllysine-residue (2-methylpropanoyl)transferase] S-(2-methylbutanoyl)dihydrolipoyllysine + Thiamin diphosphate (R07604, EC 1.2.4.4). Catalysed by 2-oxoisovalerate dehydrogenase E1 component subunit beta: BCKDHB.
- Thiamin diphosphate + 2-Oxoadipate => 4-Carboxy-1-hydroxybutyryl-ThPP. 2-Oxoadipate + Thiamin diphosphate <=> 4-Carboxy-1-hydroxybutyryl-ThPP + CO2 (R13166, EC 1.2.4.-). Catalysed by 2-oxoadipate dehydrogenase E1 component: DHTKD1 (135174945).
- 4-Carboxy-1-hydroxybutyryl-ThPP + Enzyme N6-(lipoyl)lysine <=> [Dihydrolipoyllysine-residue succinyltransferase] S-glutaryldihydrolipoyllysine + Thiamin diphosphate (R13167, EC 1.2.4.-). Catalysed by 2-oxoadipate dehydrogenase E1 component: DHTKD1.
- [Dihydrolipoyllysine-residue succinyltransferase] S-glutaryldihydrolipoyllysine => Enzyme N6-(dihydrolipoyl)lysine + Glutaryl-CoA. Glutaryl-CoA + Enzyme N6-(dihydrolipoyl)lysine <=> CoA + [Dihydrolipoyllysine-residue succinyltransferase] S-glutaryldihydrolipoyllysine (R02571, EC 2.3.1.61). Catalysed by 2-oxoglutarate dehydrogenase E2 component (dihydrolipoamide succinyltransferase): DLST (135178681).
- [Dihydrolipoyllysine-residue succinyltransferase] S-succinyldihydrolipoyllysine => Succinyl-CoA + Enzyme N6-(dihydrolipoyl)lysine. Succinyl-CoA + Enzyme N6-(dihydrolipoyl)lysine <=> CoA + [Dihydrolipoyllysine-residue succinyltransferase] S-succinyldihydrolipoyllysine (R02570, EC 2.3.1.61). Catalysed by 2-oxoglutarate dehydrogenase E2 component (dihydrolipoamide succinyltransferase): DLST.
- Lipoyl-AMP => Enzyme N6-(lipoyl)lysine. Lipoyl-AMP + Lipoyl-carrier protein E2 <=> Enzyme N6-(lipoyl)lysine + AMP (R12450). Catalysed by lipoyltransferase 1: LIPT1.

[Modules complete in this genome]
- Glycine cleavage system (M00621)
- Pyruvate oxidation, pyruvate => acetyl-CoA (M00307)
- Lipoic acid biosynthesis, eukaryotes, octanoyl-ACP => dihydrolipoyl-H (M00882)
- Lipoic acid biosynthesis, animals and bacteria, octanoyl-ACP => dihydrolipoyl-H => dihydrolipoyl-E2 (M00883)
